Brassinosteroid biosynthesis II

Organism: Rosa chinensis
Source: Plant Reactome R-RCH-1119456; GO: brassinosteroid biosynthetic process (GO:0016132)

Inferred computationally, by protein orthology, from the curated rice pathway; names of forms and residue numbers follow that pathway's proteins.

Parent pathway: Hormone signaling, transport, and metabolism

Steps (the source gives no order):

Reaction 1: (22alpha)-hydroxy-campest-4-en-3-one+NADPH->(22alpha)-hydroxy-5alpha-campestan-3-one+NADP+
Equation: (22alpha)-hydroxy-campest-4-en-3-one + NADPH + H+ -> (22alpha)-hydroxy-5alpha-campestan-3-one + NADP+
Compartment: cytosol
Enzyme or catalyst: 3-oxo-5-alpha-steroid 4-dehydrogenase, 3-oxo-5-alpha-steroid 4-dehydrogenase activity (EC 1.3.99.5)
Where:
  (22alpha)-hydroxy-campest-4-en-3-one = (22S)-22-hydroxycampest-4-en-3-one
  (22alpha)-hydroxy-5alpha-campestan-3-one = (5alpha,22S,24R)-22-hydroxyergostan-3-one
  3-oxo-5-alpha-steroid 4-dehydrogenase = any of LOC112192354, LOC112182703, Homologues of 3-oxo-5-alpha-steroid 4-dehydrogenase (LOC_OS04G48750.1), Homologues of 3-oxo-5-alpha-steroid 4-dehydrogenase (LOC_OS07G06800.1)
  Homologues of 3-oxo-5-alpha-steroid 4-dehydrogenase (LOC_OS04G48750.1) = any of LOC112174812, RchiOBHm_Chr6g0268321
  Homologues of 3-oxo-5-alpha-steroid 4-dehydrogenase (LOC_OS07G06800.1) = any of LOC112174127, LOC112174126

Reaction 2: campest-4-en-3-one+NADPH->(5alpha)-campestan-3-one+NADP+
Equation: campest-4-en-3-one + NADPH + H+ -> (5alpha)-campestan-3-one + NADP+
Compartment: cytosol
Enzyme or catalyst: LOC112192354, oxidoreductase activity, acting on the CH-CH group of donors, NAD or NADP as acceptor (EC 1.3.1)

Genes (6): LOC112174126, LOC112174127, LOC112174812, LOC112182703, LOC112192354, RchiOBHm_Chr6g0268321